# Lysine degradation - Thiothrix lacustris
KEGG pathway tlc00310
Organism: Thiothrix lacustris (Prokaryotes > Bacteria > other Gammaproteobacteria > Thiothrix)
Genes are placed on KEGG's reference pathway by orthology. The organism may not use every step.
Class: Metabolism > Amino acid metabolism

## Reactions
  5-Oxopentanoate <=> Glutarate. 5-Oxopentanoate + NAD+ + H2O <=> Glutarate + NADH + H+ (R02401, EC 1.2.1.20). Catalysed by succinate-semialdehyde dehydrogenase / glutarate-semialdehyde dehydrogenase: RCF98_13615.
  Crotonoyl-CoA => (S)-3-Hydroxybutanoyl-CoA. (S)-3-Hydroxybutanoyl-CoA <=> Crotonoyl-CoA + H2O (R03026, EC 4.2.1.17). Catalysed by 3-hydroxyacyl-CoA dehydrogenase / enoyl-CoA hydratase / 3-hydroxybutyryl-CoA epimerase / enoyl-CoA isomerase: fadB (RCF98_05380).
  (S)-3-Hydroxybutanoyl-CoA <=> Acetoacetyl-CoA. (S)-3-Hydroxybutanoyl-CoA + NAD+ <=> Acetoacetyl-CoA + NADH + H+ (R01975, EC 1.1.1.35). Catalysed by 3-hydroxyacyl-CoA dehydrogenase / enoyl-CoA hydratase / 3-hydroxybutyryl-CoA epimerase / enoyl-CoA isomerase: fadB.
  Acetoacetyl-CoA => Acetyl-CoA. 2 Acetyl-CoA <=> CoA + Acetoacetyl-CoA (R00238, EC 2.3.1.9). Catalysed by acetyl-CoA C-acetyltransferase: RCF98_04630, bktB (RCF98_05385).
  [Dihydrolipoyllysine-residue succinyltransferase] S-glutaryldihydrolipoyllysine => Glutaryl-CoA. Glutaryl-CoA + Enzyme N6-(dihydrolipoyl)lysine <=> CoA + [Dihydrolipoyllysine-residue succinyltransferase] S-glutaryldihydrolipoyllysine (R02571, EC 2.3.1.61). Catalysed by 2-oxoglutarate dehydrogenase E2 component (dihydrolipoamide succinyltransferase): odhB (RCF98_15445).
  Enzyme N6-(dihydrolipoyl)lysine => Enzyme N6-(lipoyl)lysine. Enzyme N6-(dihydrolipoyl)lysine + NAD+ <=> Enzyme N6-(lipoyl)lysine + NADH + H+ (R07618, EC 1.8.1.4). Catalysed by dihydrolipoyl dehydrogenase: lpdA (RCF98_08160), lpdA (RCF98_15450), lpdA (RCF98_17095).
